# Secondary metabolism > phenolics > flavonoid biosynthesis > chalcones > chalcone synthase activity > chalcone synthase (CHS)

Organism: Lotus japonicus
Source: MapMan bin assignment (MapMan store resource 543)

Genes assigned to this bin (15):
lotjagi1g1v0131500 lotjagi1g1v0268400 lotjagi1g1v0470600 lotjagi1g1v0470800 lotjagi1g1v0635000 lotjagi2g1v0122800 lotjagi2g1v0446700 lotjagi2g1v0446800 lotjagi2g1v0447000 lotjagi2g1v0449300 lotjagi2g1v0449400 lotjagi2g1v0450100 lotjagi2g1v0451900 lotjagi3g1v0078700 lotjagi5g1v0136900_lc

Identifier: 9.2.2.2.1.1
Parent bin: Secondary metabolism > phenolics > flavonoid biosynthesis > chalcones > chalcone synthase activity
